Organism: Trochodendron aralioides
Source: MapMan bin assignment (PLAZA 5.0)

Genes assigned to this bin (5):
TAR369G0298, TAR371G1013, TAR629G1868, TAR633G2207, TAR636G0228

MapMan bin: RNA processing > messenger ribonucleoparticle (mRNP) export > TREX/THO mRNP trafficking complex > mRNA export adaptor activities > mRNA-binding adaptor (ALY/Tho4)
Identifier: 16.10.1.2.1
Parent bin: RNA processing > messenger ribonucleoparticle (mRNP) export > TREX/THO mRNP trafficking complex > mRNA export adaptor activities
